Target: Mef2c
Organism: Mus musculus (translated from human by orthology)
Evidence: text mining, prediction, high-throughput screens or automatic expansion of pathway diagrams; not curated as such by hand
Identifier: A0A0G2JEM8

Text-mined or predicted regulation:
- Cdk6 (Cyclin-dependent kinase 6) acts on Mef2c [REACH; PMID 25789873]
- Prkca acts on Mef2c [NetworKIN; PMID 17570479]
- Prkdc (DNA-dependent protein kinase catalytic subunit) acts on Mef2c [NetworKIN; PMID 17570479]
- Mef2a (Myocyte-specific enhancer factor 2A) induces transcription of Mef2c [ARACNe-GTEx, ExTRI, GEREDB, ReMap, DoRothEA confidence C; PMID 11904443, 17101791]
- Myog (Myogenin) induces transcription of Mef2c [GEREDB; PMID 10617583, 12135755]
- Myod1 (Myoblast determination protein 1) induces transcription of Mef2c [GEREDB; PMID 10322110]
- Smad3 (SMAD family member 3) represses transcription of Mef2c [GEREDB; PMID 15044954]
- Transcription factors without a cited paper, each regulates transcription of Mef2c: Ahr, Arnt, Atf2, Bach2, Batf, Bcl6, Bhlhe40, Cebpg, Crem, Elf3, Etv6, Foxm1, Gata1, Gtf2b, Hmbox1, Hnf1b, Irf1, Irf2, Irf4, Jun, Junb, Klf3, Kmt2a, Mafg, Meis1, Nfe2, Nfic, Nfkb1, Nme2, Nr1h2, Nr4a1, Pax5, Pax8, Pknox1, Rbpj, Relb, Runx1, Runx3, Smad1, Smad5, Sox10, Sox11, Sox2, Sox6, Spib, Tbx21, Tcf3, Tcf7, Tcf7l2, Terf1, Terf2, Tp73, Yy1, Znf24, Znf318 [ReMap, DoRothEA confidence D]; Bcl11a [ENCODE-distal, ReMap, DoRothEA confidence D]; Cdx2, Foxo1, Gata6 [HOCOMOCO, JASPAR, ReMap, DoRothEA confidence C]; Ctcf, E2f1, Egr1, Fos, Gata3, Mitf, Stat1, Tfap2c, Vdr [PAZAR, DoRothEA confidence D]; Ep300, Hdac2, Jund, Nanog, Pou5f1, Six5, Sp1, Usf1 [ENCODE-distal]; Esr1 [ARACNe-GTEx, PAZAR, DoRothEA confidence D]; Foxa1, Spi1 [PAZAR, ReMap, DoRothEA confidence B]; Foxp1, Tcf4, Zeb2 [ARACNe-GTEx, ReMap, DoRothEA confidence C]; Gata2 [ARACNe-GTEx, PAZAR, ReMap, DoRothEA confidence B]; Meis2, Otx2 [JASPAR, ReMap, DoRothEA confidence C]; Nfatc1 [ARACNe-GTEx, JASPAR, ReMap, DoRothEA confidence B]; Znf263 [ENCODE-proximal, HOCOMOCO, JASPAR, PAZAR, DoRothEA confidence C]